Organism: Oropetium thomaeum
Source: MapMan bin assignment (PLAZA 5.0)

Genes assigned to this bin (1):
- Ot_Chr6_g22795

MapMan bin: Protein biosynthesis > translation initiation > mRNA loading > mRNA unwinding factor (eIF4B)
Identifier: 17.4.2.2
Parent bin: Protein biosynthesis > translation initiation > mRNA loading
